# DNA damage response > base excision repair (BER) > DNA ligase (LIG1)

Organism: Oryza brachyantha
Source: MapMan bin assignment (PLAZA 5.0)

Genes assigned to this bin (1):
- LOC102700561 (DNA ligase 1)

Identifier: 14.5.5
Parent bin: DNA damage response > base excision repair (BER)
